MapMan bin: RNA processing > RNA modification > tRNA maturation > tRNA pseudouridylation > tRNA pseudouridine synthase (TruB)
Species: Solanum lycopersicum
Database: MapMan bin assignment (MapMan store resource 539)
Identifier: 16.2.4.8.2
Parent bin: RNA processing > RNA modification > tRNA maturation > tRNA pseudouridylation

Genes assigned to this bin (1):
- LOC101259995 (uncharacterized LOC101259995)
